One subsystem of ecModel_batch (Yeast-Species-GEMs, ec_Tetrapisispora_phaffii_GEM), a genome-scale metabolic model of Tetrapisispora phaffii: 34 reactions and 15 genes.

- ATP + N-acetyl-L-glutamate -> ADP + N-acetyl-L-gamma-glutamyl phosphate in the mitochondrion. acetylglutamate kinase (EC 1.2.1.38, 2.7.2.8), encoded by ARG5,6 [I2H1L3_TETBL].
- H+ + N-acetyl-L-gamma-glutamyl phosphate + NADPH -> 2-acetamido-5-oxopentanoate + NADP(+) + phosphate in the mitochondrion. N-acetyl-g-glutamyl-phosphate reductase (EC 1.2.1.38, 2.7.2.8), encoded by ARG5,6 [I2H1L3_TETBL].
- 2-acetamido-5-oxopentanoate + L-glutamate -> 2-oxoglutarate + N(2)-acetyl-L-ornithine in the mitochondrion. acteylornithine transaminase (EC 2.6.1.11), encoded by ARG8 [I2H7G1_TETBL].
- 2-oxoglutarate + L-alanine -> L-glutamate + pyruvate in the mitochondrion. L-alanine transaminase (EC 2.6.1.2), encoded by ALT1 [I2H643_TETBL].
- L-glutamate + pyruvate -> 2-oxoglutarate + L-alanine in the mitochondrion. L-alanine transaminase (reversible) (EC 2.6.1.2), encoded by ALT1 [I2H643_TETBL].
- 2-oxoglutarate [mitochondrion] + erythro-4-hydroxy-L-glutamic acid [mitochondrion] + 8.6266e-07 prot_I2H8S6 [cytoplasm] -> 4-hydroxy-2-oxoglutarate [mitochondrion] + L-glutamate [mitochondrion]. L-erythro-4-hydroxyglutamate:2-oxoglutarate aminotransferase (No1), encoded by AAT1 [I2H8S6_TETBL].
- L-glutamate [mitochondrion] + oxaloacetate [mitochondrion] + 4.8393e-07 prot_I2H8S6 [cytoplasm] -> 2-oxoglutarate [mitochondrion] + L-aspartate [mitochondrion]. aspartate transaminase (No1), encoded by AAT1 [I2H8S6_TETBL].
- acetyl-CoA + L-glutamate -> pmet_r_0761 in the mitochondrion. N-acteylglutamate synthase (arm), encoded by ARG2 [I2H126_TETBL] or ARG7 [I2H0J2_TETBL].
- pmet_r_0761 [mitochondrion] + 1.1273e-06 prot_I2H126 [cytoplasm] -> CoA [mitochondrion] + H+ [mitochondrion] + N-acetyl-L-glutamate [mitochondrion]. N-acteylglutamate synthase (No1), encoded by ARG2 [I2H126_TETBL].
- CoA + H+ + N-acetyl-L-glutamate -> pmet_r_0761_REV in the mitochondrion. N-acteylglutamate synthase (reversible) (arm), encoded by ARG2 [I2H126_TETBL] or ARG7 [I2H0J2_TETBL].
- 1.1273e-06 prot_I2H126 [cytoplasm] + pmet_r_0761_REV [mitochondrion] -> acetyl-CoA [mitochondrion] + L-glutamate [mitochondrion]. N-acteylglutamate synthase (reversible) (No1), encoded by ARG2 [I2H126_TETBL].
- L-glutamate [mitochondrion] + N(2)-acetyl-L-ornithine [mitochondrion] + 1.1273e-06 prot_I2H0J2 [cytoplasm] -> N-acetyl-L-glutamate [mitochondrion] + ornithine [mitochondrion]. ornithine transacetylase (No1), encoded by ARG7 [I2H0J2_TETBL].
- 1.1273e-06 prot_I2H0J2 [cytoplasm] + pmet_r_0761_REV [mitochondrion] -> acetyl-CoA [mitochondrion] + L-glutamate [mitochondrion]. N-acteylglutamate synthase (reversible) (No2), encoded by ARG7 [I2H0J2_TETBL].
- pmet_r_0761 [mitochondrion] + 1.1273e-06 prot_I2H0J2 [cytoplasm] -> CoA [mitochondrion] + H+ [mitochondrion] + N-acetyl-L-glutamate [mitochondrion]. N-acteylglutamate synthase (No2), encoded by ARG7 [I2H0J2_TETBL].
- (N(omega)-L-arginino)succinic acid -> fumarate + L-arginine in the cytoplasm. argininosuccinate lyase (EC 4.3.2.1), encoded by ARG4 [YHR018C].
- fumarate + L-arginine -> (N(omega)-L-arginino)succinic acid in the cytoplasm. argininosuccinate lyase (reversible) (EC 4.3.2.1), encoded by ARG4 [YHR018C].
- (N(omega)-L-arginino)succinic acid + AMP + diphosphate + H+ -> ATP + L-aspartate + L-citrulline in the cytoplasm. argininosuccinate synthase (reversible) (EC 6.3.4.5), encoded by ARG1 [I2H1W7_TETBL].
- ATP + L-aspartate + L-citrulline -> (N(omega)-L-arginino)succinic acid + AMP + diphosphate + H+ in the cytoplasm. argininosuccinate synthase (EC 6.3.4.5), encoded by ARG1 [I2H1W7_TETBL].
- 2-oxoglutarate + L-aspartate -> pmet_r_0216 in the cytoplasm. aspartate transaminase (arm), encoded by AAT2 [I2H048_TETBL] or AAT1 [I2H8S6_TETBL].
- pmet_r_0216 + 8.6266e-07 prot_I2H048 -> L-glutamate + oxaloacetate in the cytoplasm. aspartate transaminase (No1), encoded by AAT2 [I2H048_TETBL].
- H2O + L-glutamate + NAD + 1.1574e-05 prot_I2GXR7 -> 2-oxoglutarate + ammonium + H+ + NADH in the cytoplasm. glutamate dehydrogenase (NAD) (No1), encoded by GDH2 [I2GXR7_TETBL].
- 2-oxoglutarate + ammonium + H+ + NADPH -> H2O + L-glutamate + NADP(+) in the cytoplasm. glutamate dehydrogenase (NADP) (EC 1.4.1.4), encoded by GDH3 [I2H5S0_TETBL] or GDH1 [YOR375C].
- ammonium + ATP + L-glutamate + 3.9124e-05 prot_I2H8P2 -> ADP + H+ + L-glutamine + phosphate in the cytoplasm. glutamine synthetase (No1), encoded by GLN1 [I2H8P2_TETBL].
- L-glutamate + oxaloacetate -> pmet_r_0216_REV in the cytoplasm. aspartate transaminase (reversible) (arm), encoded by AAT2 [I2H048_TETBL] or AAT1 [I2H8S6_TETBL].
- 4.8393e-07 prot_I2H048 + pmet_r_0216_REV -> 2-oxoglutarate + L-aspartate in the cytoplasm. aspartate transaminase (reversible) (No1), encoded by AAT2 [I2H048_TETBL].
- 2-oxoglutarate + erythro-4-hydroxy-L-glutamic acid + 8.6266e-07 prot_I2H048 -> 4-hydroxy-2-oxoglutarate + L-glutamate in the cytoplasm. L-erythro-4-hydroxyglutamate:2-oxoglutarate aminotransferase (No1), encoded by AAT2 [I2H048_TETBL].
- 4.8393e-07 prot_I2H8S6 + pmet_r_0216_REV -> 2-oxoglutarate + L-aspartate in the cytoplasm. aspartate transaminase (reversible) (No2), encoded by AAT1 [I2H8S6_TETBL].
- pmet_r_0216 + 8.6266e-07 prot_I2H8S6 -> L-glutamate + oxaloacetate in the cytoplasm. aspartate transaminase (No2), encoded by AAT1 [I2H8S6_TETBL].
- H2O + L-arginine + 5.1728e-07 prot_I2GYR4 -> ornithine + urea in the cytoplasm. arginase (No1), encoded by CAR1 [I2GYR4_TETBL].
- carbamoyl phosphate + ornithine -> H+ + L-citrulline + phosphate in the cytoplasm. ornithine carbamoyltransferase (EC 2.1.3.3), encoded by ARG3 [I2H3T2_TETBL].
- 2-oxoglutarate [peroxisome] + L-aspartate [peroxisome] + 8.6266e-07 prot_I2H048 [cytoplasm] -> L-glutamate [peroxisome] + oxaloacetate [peroxisome]. aspartate transaminase (No1), encoded by AAT2 [I2H048_TETBL].
- 3-(4-hydroxyphenyl)pyruvate [peroxisome] + L-glutamate [peroxisome] + 1.9841e-05 prot_I2H048 [cytoplasm] -> 2-oxoglutarate [peroxisome] + L-tyrosine [peroxisome]. tyrosine transaminase (No1), encoded by AAT2 [I2H048_TETBL].
- 2-oxoglutarate [peroxisome] + erythro-4-hydroxy-L-glutamic acid [peroxisome] + 8.6266e-07 prot_I2H048 [cytoplasm] -> 4-hydroxy-2-oxoglutarate [peroxisome] + L-glutamate [peroxisome]. L-erythro-4-hydroxyglutamate:2-oxoglutarate aminotransferase (No1), encoded by AAT2 [I2H048_TETBL].
- L-glutamate [peroxisome] + oxaloacetate [peroxisome] + 4.8393e-07 prot_I2H048 [cytoplasm] -> 2-oxoglutarate [peroxisome] + L-aspartate [peroxisome]. aspartate transaminase (reversible) (No1), encoded by AAT2 [I2H048_TETBL].

Subsystem: Arginine biosynthesis